One subsystem of AGORA2 Veillonella parvula ACS 068 V Sch12, a genome-scale metabolic model of Veillonella parvula ACS 068 V Sch12, version 2.01: 9 reactions and 17 genes.

reaction | equation | compartment | EC | gene rule | PMID
2-Hydroxy-3-oxoadipate glyoxylate-lyase (carboxylating) | 2-Hydroxy-3-oxoadipate + Carbon dioxide <-> 2-Oxoglutarate + glyoxylate + proton | cytosol | - | HMPREF9323_RS05760 | -
Glyoxylate Oxidase | glyoxylate + Water + Nicotinamide adenine dinucleotide -> 2 proton + Nicotinamide adenine dinucleotide - reduced + oxalate(2-) | cytosol | - | CKV63_RS07085 | -
Glyoxylate:NADP+ oxidoreductase (CoA-oxalylating) | Coenzyme A + glyoxylate + Nicotinamide adenine dinucleotide phosphate <-> Nicotinamide adenine dinucleotide phosphate - reduced + oxalyl-CoA | cytosol | - | WP_004698295.1 | -
Formate Dehydrogenase | Formate + Nicotinamide adenine dinucleotide -> Carbon dioxide + Nicotinamide adenine dinucleotide - reduced | cytosol | 1.2.1.2 | HMPREF9323_RS07560 | -
Glycoaldehyde:CO2 ligase | Carbon dioxide + glycolaldehyde -> proton + 3-hydroxypyruvate | cytosol | 4.1.1.40 | HMPREF9323_RS06845 or HMPREF9323_RS06590 | -
Glycerate Kinase | ATP + D-glycerate -> D-Glycerate 2-phosphate + ADP + proton | cytosol | 2.7.1.165, 2.7.1.31 | HMPREF9323_RS08845 or WP_004698492.1 | -
lacaldehyde reductase (S-propane-1,2-diol forming) | proton + (S)-lactaldehyde + Nicotinamide adenine dinucleotide - reduced <-> (S)-propane-1,2-diol + Nicotinamide adenine dinucleotide | cytosol | 1.1.1.77 | (WP_004698116.1 or HMPREF9323_RS06610) or (WP_004698116.1 or HMPREF9323_RS06610) | -
Phosphoglycolate Phosphatase | 2-phosphonatoglycolate(3-) + Water -> glycolate + hydrogenphosphate | cytosol | 3.1.3.18 | WP_004696982.1 or HMPREF9323_RS03250 or HMPREF9323_RS02600 | -
L(+)-tartrate dehydratase | L-tartrate -> Water + Oxaloacetate | cytosol | 4.2.1.32 | (HMPREF9323_RS03510 or HMPREF9323_RS09215) or (HMPREF9323_RS09210 or HMPREF9323_RS03515) | -

Genes: HMPREF9323_RS05760, HMPREF9323_RS07560, HMPREF9323_RS06845, HMPREF9323_RS06590, CKV63_RS07085, WP_004698295.1, HMPREF9323_RS08845, WP_004698492.1, WP_004698116.1, HMPREF9323_RS06610, WP_004696982.1, HMPREF9323_RS03250, HMPREF9323_RS02600, HMPREF9323_RS03510, HMPREF9323_RS09215, HMPREF9323_RS09210, HMPREF9323_RS03515

Subsystem: Glyoxylate and dicarboxylate metabolism